1,2-propanediol degradation in Anaerosporomusa subterranea

Class: Polyol metabolism. Proteins placed by automatic annotation (unreviewed entries).

Member: phosphate propanoyltransferase (EC 2.3.1.222). Genes: AXX12_03280 (A0A154BTB4)
  propanoyl-CoA + phosphate = propanoyl phosphate + CoA [RHEA:28046]
